Organism: Vaccinium macrocarpon
Source: MapMan bin assignment (PLAZA 5.0)

Genes assigned to this bin (1):
- vmacro03526

MapMan bin: Cytoskeleton organisation > microfilament network > actin polymerisation > SCAR/WAVE ARP2/3-activating complex > component NAP1
Identifier: 20.2.2.2.2
Parent bin: Cytoskeleton organisation > microfilament network > actin polymerisation > SCAR/WAVE ARP2/3-activating complex
